# Pantothenate and CoA biosynthesis - Halorubrum sp. PV6
KEGG pathway halp00770
Organism: Halorubrum sp. PV6 (Prokaryotes > Archaea > Methanobacteriota > Halorubrum)
Genes are placed on KEGG's reference pathway by orthology. The organism may not use every step.
Class: Metabolism > Metabolism of cofactors and vitamins

Coenzyme A biosynthesis, archaea, 2-oxoisovalerate => 4-phosphopantoate => CoA (module M00914, partly present)
(1) 3-Methyl-2-oxobutanoic acid => 2-Dehydropantoate. 5,10-Methylenetetrahydrofolate + 3-Methyl-2-oxobutanoic acid + H2O <=> Tetrahydrofolate + 2-Dehydropantoate (R01226, EC 2.1.2.11). Catalysed by 3-methyl-2-oxobutanoate hydroxymethyltransferase: panB (DOS48_12675).
(2) 2-Dehydropantoate <=> (R)-Pantoate. (R)-Pantoate + NADP+ <=> 2-Dehydropantoate + NADPH + H+ (R02472, EC 1.1.1.169). Catalysed by 2-dehydropantoate 2-reductase: DOS48_01860.
(3) (R)-Pantoate => (R)-4-Phosphopantoate. ATP + (R)-Pantoate <=> ADP + (R)-4-Phosphopantoate (R09378, EC 2.7.1.169). Catalysed by pantoate kinase: DOS48_02230.
(4) (R)-4-Phosphopantoate => D-4'-Phosphopantothenate. Reaction R09379. No gene is listed for this step.
(5) D-4'-Phosphopantothenate => (R)-4'-Phosphopantothenoyl-L-cysteine. CTP + D-4'-Phosphopantothenate + L-Cysteine <=> CMP + Diphosphate + (R)-4'-Phosphopantothenoyl-L-cysteine (R04231, EC 6.3.2.5). Catalysed by phosphopantothenoylcysteine decarboxylase / phosphopantothenate---cysteine ligase: coaBC (DOS48_05820).
(6) (R)-4'-Phosphopantothenoyl-L-cysteine => Pantetheine 4'-phosphate. (R)-4'-Phosphopantothenoyl-L-cysteine <=> Pantetheine 4'-phosphate + CO2 (R03269, EC 4.1.1.36). Catalysed by phosphopantothenoylcysteine decarboxylase / phosphopantothenate---cysteine ligase: coaBC.
(7) Pantetheine 4'-phosphate <=> Dephospho-CoA. ATP + Pantetheine 4'-phosphate <=> Diphosphate + Dephospho-CoA (R03035, EC 2.7.7.3). Catalysed by pantetheine-phosphate adenylyltransferase: DOS48_03990.
(8) Dephospho-CoA => CoA. GTP + Dephospho-CoA <=> GDP + CoA (R12608, EC 2.7.1.237). Catalysed by GTP-dependent dephospho-CoA kinase: DOS48_12120.

Pantothenate biosynthesis, valine/L-aspartate => pantothenate (module M00119, partly present)
(1) L-Valine <=> 3-Methyl-2-oxobutanoic acid. L-Valine + 2-Oxoglutarate <=> 3-Methyl-2-oxobutanoic acid + L-Glutamate (R01214, EC 2.6.1.42). Catalysed by branched-chain amino acid aminotransferase: DOS48_02380, DOS48_01335.
(2) 3-Methyl-2-oxobutanoic acid => 2-Dehydropantoate. Reaction R01226 (panB), as in step 1 of module M00914.
(3) 2-Dehydropantoate <=> (R)-Pantoate. Reaction R02472 (DOS48_01860), as in step 2 of module M00914.
(4) New starting compound: L-Aspartate => beta-Alanine. L-Aspartate <=> beta-Alanine + CO2 (R00489, EC 4.1.1.11). Catalysed by tyrosine decarboxylase / aspartate 1-decarboxylase: mfnA (DOS48_02805).
(5) (R)-Pantoate + beta-Alanine => Pantothenate. Reaction R02473. No gene is listed for this step.

Further reactions
- 3-Aminopropanal => beta-Alanine. 3-Aminopropanal + NAD+ + H2O <=> beta-Alanine + NADH + H+ (R00904, EC 1.2.1.3). Catalysed by aldehyde dehydrogenase (NAD+): DOS48_04755, DOS48_13985, DOS48_13925.
- Pyruvate => (S)-2-Acetolactate. (S)-2-Acetolactate + CO2 <=> 2 Pyruvate (R00226, EC 2.2.1.6). Catalysed by acetolactate synthase I/II/III large subunit: DOS48_07390, ilvB (DOS48_03775), DOS48_13870; acetolactate synthase I/III small subunit: DOS48_03780.
- (S)-2-Acetolactate => (R)-2,3-Dihydroxy-3-methylbutanoate. (R)-2,3-Dihydroxy-3-methylbutanoate + NADP+ <=> (S)-2-Acetolactate + NADPH + H+ (R04439, EC 1.1.1.86). Catalysed by ketol-acid reductoisomerase: DOS48_03785.
- (R)-2,3-Dihydroxy-3-methylbutanoate => 3-Methyl-2-oxobutanoic acid. (R)-2,3-Dihydroxy-3-methylbutanoate <=> 3-Methyl-2-oxobutanoic acid + H2O (R04441, EC 4.2.1.9). Catalysed by dihydroxy-acid dehydratase: ilvD (DOS48_06030).
- 5,6-Dihydrouracil => 3-Ureidopropionate. 5,6-Dihydrouracil + H2O <=> 3-Ureidopropionate (R02269, EC 3.5.2.2). Catalysed by dihydropyrimidinase: DOS48_11130.

Compounds on the reference map, across all species
CoA; Pyruvate; L-Aspartate; Adenosine 3',5'-bisphosphate; L-Cysteine; beta-Alanine; Uracil; 3-Methyl-2-oxobutanoic acid; L-Valine; Acyl-carrier protein; 5,6-Dihydrouracil; (R)-Pantoate; Spermine; Pantetheine; Pantothenate; Dephospho-CoA; 2-Dehydropantoate; (R)-4-Dehydropantoate; (R)-3,3-Dimethylmalate; Pantetheine 4'-phosphate; 3-Ureidopropionate; D-4'-Phosphopantothenate; Apo-[acyl-carrier protein]; N-((R)-Pantothenoyl)-L-cysteine; (R)-2,3-Dihydroxy-3-methylbutanoate; (R)-4'-Phosphopantothenoyl-L-cysteine; 3-Aminopropanal; Pantothenol; (S)-2-Acetolactate; (R)-4-Phosphopantoate

Modules complete in this genome
- Valine/isoleucine biosynthesis, pyruvate => valine / 2-oxobutanoate => isoleucine (M00019)

Related pathways
- Glycolysis / Gluconeogenesis; Pyrimidine metabolism; Alanine, aspartate and glutamate metabolism; Cysteine and methionine metabolism; Arginine and proline metabolism; beta-Alanine metabolism; Propanoate metabolism
